UMP biosynthesis via de novo pathway in Photobacterium sanctipauli

Class: Pyrimidine metabolism. Proteins placed by automatic annotation (unreviewed entries).

Sub-pathway: (S)-dihydroorotate from bicarbonate
Step 1 of 3: carbamoyl-phosphate synthase (glutamine-hydrolyzing) (EC 6.3.5.5); glutaminase (EC 3.5.1.2). Genes: carA (C9I98_14030, A0A2T3NRV9)
  hydrogencarbonate + L-glutamine + 2 ATP + H2O = carbamoyl phosphate + L-glutamate + 2 ADP + phosphate + 2 H(+) [RHEA:18633]
  L-glutamine + H2O = L-glutamate + NH4(+) [RHEA:15889]
Step 1 of 3: carbamoyl-phosphate synthase (glutamine-hydrolyzing) (EC 6.3.5.5); carbamoyl-phosphate synthase (ammonia) (EC 6.3.4.16). Genes: carB (C9I98_14025, A0A2T3NRQ7)
  hydrogencarbonate + L-glutamine + 2 ATP + H2O = carbamoyl phosphate + L-glutamate + 2 ADP + phosphate + 2 H(+) [RHEA:18633]
  hydrogencarbonate + NH4(+) + 2 ATP = carbamoyl phosphate + 2 ADP + phosphate + 2 H(+) [RHEA:18029]
Step 2 of 3: aspartate carbamoyltransferase (EC 2.1.3.2). Genes: pyrB (C9I98_20820, A0A2T3NIJ9)
  carbamoyl phosphate + L-aspartate = N-carbamoyl-L-aspartate + phosphate + H(+) [RHEA:20013]
Step 3 of 3: dihydroorotase (EC 3.5.2.3). Genes: pyrC (C9I98_04025, A0A2T3NXY8)
  (S)-dihydroorotate + H2O = N-carbamoyl-L-aspartate + H(+) [RHEA:24296]

Sub-pathway: orotate from (S)-dihydroorotate (quinone route)
Step 1 of 1: dihydroorotate dehydrogenase (quinone) (EC 1.3.5.2). Genes: pyrD (C9I98_21800, A0A2T3NII3)
  (S)-dihydroorotate + a quinone = orotate + a quinol [RHEA:30187]

Sub-pathway: UMP from orotate
Step 1 of 2: orotate phosphoribosyltransferase (EC 2.4.2.10). Genes: pyrE (C9I98_13075, A0A2T3NSN3)
  orotidine 5'-phosphate + diphosphate = orotate + 5-phospho-alpha-D-ribose 1-diphosphate [RHEA:10380]
Step 2 of 2: orotidine-5'-phosphate decarboxylase (EC 4.1.1.23). Genes: pyrF (C9I98_17000, A0A2T3NQ59)
  orotidine 5'-phosphate + H(+) = UMP + CO2 [RHEA:11596]
